Nitrogen metabolism in Candidatus Atelocyanobacterium thalassa isolate ALOHA
Subsystem of KBase model GCF_000025125.1, a genome-scale metabolic model of Candidatus Atelocyanobacterium thalassa isolate ALOHA. It holds 5 reactions and 3 genes.
The model file names no subsystems; reactions are grouped by the subsystem or pathway that their identifiers have in BiGG, VMH, KEGG or MetaCyc, so a group may be only a fragment of its pathway.

reaction | equation | compartment | EC | gene rule | PMID
rxn00102_c0: carbonate hydro-lyase (carbon-dioxide-forming) | H2O + CO2 => H+ + H2CO3 | cytosol | 4.2.1.1 | - | -
rxn06874_c0: reduced ferredoxin:dinitrogen oxidoreductase (ATP-hydrolysing) | 16 H2O + 16 ATP + N2 + 8 Reducedferredoxin <=> 16 ADP + 16 Phosphate + 2 NH3 + 6 H+ + 8 Oxidizedferredoxin + H2 | cytosol | 1.18.6.1 | UCYN_RS02895 or UCYN_RS02900 or UCYN_RS02890 | -
rxn05893_c0: Ammonia:ferredoxin oxidoreductase | 2 H2O + NH3 + 6 Oxidizedferredoxin => 8 H+ + Nitrite + 6 Reducedferredoxin | cytosol | 1.7.7.1 | - | -
rxn03978_c0: ammonia:ferricytochrome-c oxidoreductase | 8 H+ + Nitrite + 6 Cytochrome c2+ => 2 H2O + NH3 + 6 Cytochrome c3+ | cytosol | 1.7.2.2 | - | -
rxn00567_c0: nitric-oxide:ferricytochrome-c oxidoreductase | 2 H+ + Nitrite + Cytochrome c2+ => H2O + Cytochrome c3+ + NO | cytosol | 1.7.2.1 | - | -

Genes: UCYN_RS02895, UCYN_RS02900, UCYN_RS02890